IMP biosynthesis via salvage pathway in Leishmania tarentolae

Class: Purine metabolism. Proteins placed by automatic annotation (unreviewed entries).

Sub-pathway: IMP from hypoxanthine
Step 1 of 1: hypoxanthine phosphoribosyltransferase (EC 2.4.2.8). Genes: hgprt (Q9NJI5)
  IMP + diphosphate = hypoxanthine + 5-phospho-alpha-D-ribose 1-diphosphate [RHEA:17973]

Not placed at a step:
Other members. Genes: LtaPh_3547900 (A0A640KU05)
